Glycine biosynthesis in Succinatimonas hippei YIT 12066

Class: Amino-acid biosynthesis. Proteins placed by automatic annotation (unreviewed entries).

Sub-pathway: glycine from L-serine
Step 1 of 1: glycine hydroxymethyltransferase (EC 2.1.2.1). Genes: glyA (HMPREF9444_01411, E8LL06)
  (6R)-5,10-methylene-5,6,7,8-tetrahydrofolate + glycine + H2O = (6S)-5,6,7,8-tetrahydrofolate + L-serine [RHEA:15481]
